EMBL GEMs Alcanivorax nanhaiticus 19 m 6: Valine, leucine, and isoleucine metabolism
Organism: Alcanivorax nanhaiticus 19 m 6
20 reactions and 19 genes.
The model file names no subsystems; reactions are grouped by the subsystem or pathway that their identifiers have in BiGG, VMH, KEGG or MetaCyc, so a group may be only a fragment of its pathway.

reaction | equation | compartment | EC | gene rule | PMID
3-hydroxyisobutyryl-CoA hydrolase | H2O + (S)-3-Hydroxyisobutyryl-CoA -> Coenzyme A + H+ + 3-Hydroxy-2-methylpropanoate | cytosol | 3.1.2.4 | WP_035231716.1 | -
3-hydroxyisobutyrate dehydrogenase | Nicotinamide adenine dinucleotide + 3-Hydroxy-2-methylpropanoate -> H+ + Nicotinamide adenine dinucleotide - reduced + (S)-Methylmalonate semialdehyde | cytosol | 1.1.1.35 | WP_035229160.1 or WP_035234047.1 | -
Acetolactate synthase | H+ + 2 Pyruvate -> (S)-2-Acetolactate + CO2 | cytosol | 2.2.1.6 | WP_035234380.1 and WP_035234382.1 | -
Ketol-acid reductoisomerase (2,3-dihydroxy-3-methylbutanoate) | (R)-2,3-Dihydroxy-3-methylbutanoate + Nicotinamide adenine dinucleotide phosphate <-> (S)-2-Acetolactate + H+ + Nicotinamide adenine dinucleotide phosphate - reduced | cytosol | 1.1.1.86 | WP_035234405.1 | -
Acyl CoA dehydrogenase  isobutyryl CoA | O2 + 2 Isobutyryl-CoA -> 2 H2O + 2 2-Methylprop-2-enoyl-CoA | cytosol | 1.3.99.2 | WP_022983802.1 or WP_035234049.1 | -
Dihydroxy-acid dehydratase (2,3-dihydroxy-3-methylbutanoate) | (R)-2,3-Dihydroxy-3-methylbutanoate -> 3-Methyl-2-oxobutanoate + H2O | cytosol | 4.2.1.9 | WP_035233281.1 or WP_035234420.1 | -
2-isopropylmalate synthase | 3-Methyl-2-oxobutanoate + Acetyl-CoA + H2O -> 3-Carboxy-3-hydroxy-4-methylpentanoate + Coenzyme A + H+ | cytosol | 2.3.3.13 | WP_035231491.1 or WP_035232030.1 | -
2-isopropylmalate hydratase | 2-Isopropylmaleate + H2O <-> 3-Carboxy-3-hydroxy-4-methylpentanoate | cytosol | 4.2.1.33 | WP_035234955.1 and WP_035234956.1 | -
Valine dehydrogenase | H2O + Nicotinamide adenine dinucleotide + L-Valine <-> 3-Methyl-2-oxobutanoate + H+ + Nicotinamide adenine dinucleotide - reduced + Ammonium | cytosol | 1.4.1.23, 1.4.1.9 | WP_035233927.1 | -
Valine transaminase | 2-Oxoglutarate + L-Valine <-> 3-Methyl-2-oxobutanoate + L-Glutamate | cytosol | 2.6.1.6 | WP_035233358.1 | -
Isoleucine transaminase | 2-Oxoglutarate + L-Isoleucine <-> (S)-3-Methyl-2-oxopentanoate + L-Glutamate | cytosol | 2.6.1.42 | WP_035233358.1 | -
Leucine transaminase (irreversible) | 4-Methyl-2-oxopentanoate + L-Glutamate -> 2-Oxoglutarate + L-Leucine | cytosol | 2.6.1.67 | WP_035233358.1 | -
L leucine dehydrogenase | H2O + L-Leucine + Nicotinamide adenine dinucleotide <-> 4-Methyl-2-oxopentanoate + H+ + Nicotinamide adenine dinucleotide - reduced + Ammonium | cytosol | 1.4.1.9 | WP_035233927.1 | -
3-isopropylmalate dehydrogenase | 3-Carboxy-2-hydroxy-4-methylpentanoate + Nicotinamide adenine dinucleotide -> 3-Carboxy-4-methyl-2-oxopentanoate + H+ + Nicotinamide adenine dinucleotide - reduced | cytosol | 1.1.1.85 | WP_035231754.1 or WP_035234953.1 | -
2-Oxo-4-methyl-3-carboxypentanoate decarboxylation | 3-Carboxy-4-methyl-2-oxopentanoate + H+ -> 4-Methyl-2-oxopentanoate + CO2 | cytosol | 1.1.1.85 | none (spontaneous) | -
3-isopropylmalate dehydratase | 3-Carboxy-2-hydroxy-4-methylpentanoate <-> 2-Isopropylmaleate + H2O | cytosol | 4.2.1.33 | WP_035234955.1 and WP_035234956.1 | -
L-threonine deaminase | L-Threonine -> 2-Oxobutanoate + Ammonium | cytosol | 4.3.1.19 | WP_035232474.1 | -
2-aceto-2-hydroxybutanoate synthase | 2-Oxobutanoate + H+ + Pyruvate -> (S)-2-Aceto-2-hydroxybutanoate + CO2 | cytosol | 2.2.1.6 | WP_035234380.1 and WP_035234382.1 | -
Ketol-acid reductoisomerase (2-Acetolactate) | (S)-2-Aceto-2-hydroxybutanoate + H+ + Nicotinamide adenine dinucleotide phosphate - reduced <-> (R)-2,3-Dihydroxy-3-methylpentanoate + Nicotinamide adenine dinucleotide phosphate | cytosol | 1.1.1.86 | WP_035234405.1 | -
Dihydroxy-acid dehydratase (2,3-dihydroxy-3-methylpentanoate) | (R)-2,3-Dihydroxy-3-methylpentanoate -> (S)-3-Methyl-2-oxopentanoate + H2O | cytosol | 4.2.1.9 | WP_035233281.1 or WP_035234420.1 | -